MapMan bin: Secondary metabolism > phenolics > lignan biosynthesis > pinoresinol/lariciresinol reductase (PLR)
Species: Oryza sativa Japonica Group
Database: MapMan bin assignment (MapMan store resource 541)
Identifier: 9.2.3.1
Parent bin: Secondary metabolism > phenolics > lignan biosynthesis

Genes assigned to this bin (2):
- LOC4351925 (isoflavone reductase homolog)
- LOC4351932 (isoflavone reductase homolog)
